Organism: Halopseudomonas litoralis. Proteins placed by automatic annotation (unreviewed entries).

Member: D-glycero-beta-D-manno-heptose-7-phosphate kinase (EC 2.7.1.167); D-glycero-beta-D-manno-heptose 1-phosphate adenylyltransferase (EC 2.7.7.70). Genes: hldE (SAMN05216198_2466, A0A1H1U236)
  D-glycero-beta-D-manno-heptose 7-phosphate + ATP = D-glycero-beta-D-manno-heptose 1,7-bisphosphate + ADP + H(+) [RHEA:27473]
  D-glycero-beta-D-manno-heptose 1-phosphate + ATP + H(+) = ADP-D-glycero-beta-D-manno-heptose + diphosphate [RHEA:27465]
Member: lipid IVA 3-deoxy-D-manno-octulosonic acid transferase (EC 2.4.99.12). Genes: SAMN05216198_2460 (A0A1H1U107)
  lipid IVA (E. coli) + CMP-3-deoxy-beta-D-manno-octulosonate = alpha-Kdo-(2->6)-lipid IVA (E. coli) + CMP + H(+) [RHEA:28066]
Other members. Genes: SAMN05216198_2483 (A0A1H1U3P2)

Pathway: LPS core biosynthesis (bacterial outer membrane biogenesis) in Halopseudomonas litoralis.
